Lipid metabolism > fatty acid biosynthesis > plastidial fatty acid synthase (ptFAS) system > termination of fatty acid chains > oleoyl-ACP thioesterase (FATA)
Fragaria vesca, MapMan bin assignment (PLAZA 5.0)

Identifier: 5.1.4.7.1
Parent bin: Lipid metabolism > fatty acid biosynthesis > plastidial fatty acid synthase (ptFAS) system > termination of fatty acid chains

Genes assigned to this bin (1):
- FvH4_2g18600
